7,8-dihydroneopterin triphosphate biosynthesis in Pyxidicoccus fallax

Class: Cofactor biosynthesis. Proteins placed by automatic annotation (unreviewed entries).

Sub-pathway: 7,8-dihydroneopterin triphosphate from GTP
Step 1 of 1: GTP cyclohydrolase I (EC 3.5.4.16). Genes: HG543_29610 (A0A848LMQ5)
  GTP + H2O = 7,8-dihydroneopterin 3'-triphosphate + formate + H(+) [RHEA:17473]
